Organism: Oryza sativa ssp. indica
Source: MapMan bin assignment (PLAZA 5.0)

Reaction center (8):
OsR498G0022235700.01, OsR498G0022239500.01, OsR498G0510353500.01, OsR498G0714574700.01, OsR498G0917274300.01, OsR498G1019134500.01, OsR498G1019218800.01, OsR498G1221355100.01

Component PsbTn (1):
OsR498G0204184100.01

Component PsbW (1):
OsR498G0102077400.01

Component PsbX (2):
OsR498G0305924900.01, OsR498G0714939800.01

Component PsbY (1):
OsR498G0815087200.01

Component PsbZ (1):
OsR498G0611904200.01

Oxygen-evolving center (OEC) extrinsic components (3):
OsR498G0101060700.01, OsR498G0713493200.01, OsR498G0714524300.01

Component PsbM (1):
OsR498G0612784300.01

Component PsbR (3):
OsR498G0815380800.01, OsR498G0713510500.01, OsR498G0713510700.01

MapMan bin: Photosynthesis > photophosphorylation > photosystem II > PS-II complex
Identifier: 1.1.1.2
Parent bin: Photosynthesis > photophosphorylation > photosystem II
Child terms with annotated genes: Photosynthesis > photophosphorylation > photosystem II > PS-II complex > reaction center complex (8); Photosynthesis > photophosphorylation > photosystem II > PS-II complex > component PsbTn (1); Photosynthesis > photophosphorylation > photosystem II > PS-II complex > component PsbW (1); Photosynthesis > photophosphorylation > photosystem II > PS-II complex > component PsbX (2); Photosynthesis > photophosphorylation > photosystem II > PS-II complex > component PsbY (1); Photosynthesis > photophosphorylation > photosystem II > PS-II complex > component PsbZ (1); Photosynthesis > photophosphorylation > photosystem II > PS-II complex > oxygen-evolving center (OEC) extrinsic components (3); Photosynthesis > photophosphorylation > photosystem II > PS-II complex > component PsbM (1); Photosynthesis > photophosphorylation > photosystem II > PS-II complex > component PsbR (3)
